Organism: Pseudoclavibacter terrae. Proteins placed by automatic annotation (unreviewed entries).

Member: glucose-1-phosphate adenylyltransferase (EC 2.7.7.27). Genes: glgC (F8O03_08300, A0A7J5B2Y3)
  alpha-D-glucose 1-phosphate + ATP + H(+) = ADP-alpha-D-glucose + diphosphate [RHEA:12120]
Member: maltokinase (EC 2.7.1.175). Genes: F8O03_17430 (A0A7J5AXT5)
  D-maltose + ATP = alpha-maltose 1-phosphate + ADP + H(+) [RHEA:31915]
Other members. Genes: glgB (F8O03_15545, A0A7J5AY16)

Pathway: glycogen biosynthesis (glycan biosynthesis) in Pseudoclavibacter terrae.
